Ndnf
Organism: Mus musculus (translated from human by orthology)
Evidence: text mining, prediction, high-throughput screens or automatic expansion of pathway diagrams; not curated as such by hand
Identifier: Q8C119
Protein name: Protein NDNF

Text-mined or predicted regulation:
- Transcription factors without a cited paper, each regulates transcription of Ndnf: Ctcf, Foxa1, Znf263 [PAZAR, DoRothEA confidence D]